Virion - Hepatitis viruses - Cinclus cinclus (white-throated dipper)
KEGG pathway ccic03272
Organism: Cinclus cinclus (white-throated dipper) (Eukaryotes > Animals > Birds > Passeriformes)
Derived from the reference map by orthology, which does not show that the pathway is active here.
Only part of this genome's gene assignments is listed here.
Class: Genetic Information Processing > Information processing in viruses

[Genes]
* DPP4 (134047083): (RefSeq) dipeptidyl peptidase 4 [K01278; EC 3.4.14.5]
* EGFR (134046925): (RefSeq) epidermal growth factor receptor [K04361; EC 2.7.10.1]
* CLDN20 (134042545): claudin [K06087]
* 134044380: claudin [K06087]
* CLDN23 (134044504): claudin [K06087]
* CLDN1 (134047723): claudin [K06087]
* 134047842: claudin [K06087]
* CLDN18 (134047871): claudin [K06087]
* CLDN11 (134047925): claudin [K06087]
* CLDN16 (134047930): claudin [K06087]
* CLDN2 (134050187): claudin [K06087]
* CLDN5 (134051012): claudin [K06087]
* 134052497: claudin [K06087]
* 134052498: claudin [K06087]
* 134052505: claudin [K06087]
* CLDN19 (134052906): claudin [K06087]
* 134052974: claudin [K06087]
* CLDN12 (134052989): claudin [K06087]
* CLDN25 (134053657): claudin [K06087]
* 134054733: claudin [K06087]
* 134055737: claudin [K06087]
* CLDN10 (134057806): claudin [K06087]
* CLDN34 (134058037): claudin [K06087]
* CLDN14 (134058137): claudin [K06087]
* OCLN (134054483): occludin [K06088]
* HSPG2 (134052756): basement membrane-specific heparan sulfate proteoglycan core protein [K06255]
* CD9 (134043458): CD9 antigen [K06460]
* CD63 (134054957): CD63 antigen [K06497]
* CD81 (134045216): CD81 antigen [K06508]
* LAMP1 (134041337): lysosomal-associated membrane protein 1/2 [K06528]
* LAMP2 (134050182): lysosomal-associated membrane protein 1/2 [K06528]
* EPCAM (134042216): epithelial cell adhesion molecule [K06737]
* TSG101 (134045850): ESCRT-I complex subunit TSG101 [K12183]
* VPS4B (134046283): vacuolar protein-sorting-associated protein 4 [K12196]
* VPS4A (134048188): vacuolar protein-sorting-associated protein 4 [K12196]
* CHMP1A (134048132): charged multivesicular body protein 1 [K12197]
* CHMP1B (134049960): charged multivesicular body protein 1 [K12197]
* PDCD6IP (134054235): programmed cell death 6-interacting protein [K12200]
* 134055438: low-density lipoprotein receptor [K12473]
* SCARB1 (134050832): scavenger receptor class B, member 1 [K13885]
* SLC10A1 (134045553): solute carrier family 10 (sodium/bile acid cotransporter), member 1 [K14341]
* CHMP7 (134054655): charged multivesicular body protein 7 [K15053]
